NAD(+) biosynthesis in Mycoplasmoides gallisepticum S6

Class: Cofactor biosynthesis. Proteins placed by automatic annotation (unreviewed entries).

Sub-pathway: deamido-NAD(+) from nicotinate D-ribonucleotide
Step 1 of 1: nicotinate-nucleotide adenylyltransferase (EC 2.7.7.18); bis(5'-nucleosyl)-tetraphosphatase (symmetrical) (EC 3.6.1.41). Genes: nadD (GCW_02315, A0A0F6CKR1)
  nicotinate beta-D-ribonucleotide + ATP + H(+) = deamido-NAD(+) + diphosphate [RHEA:22860]
  P(1),P(4)-bis(5'-adenosyl) tetraphosphate + H2O = 2 ADP + 2 H(+) [RHEA:24252]
